Pathway: RNA degradation - Neodiprion pinetum (white pine sawfly)
KEGG pathway npt03018
Organism: Neodiprion pinetum (white pine sawfly) (Eukaryotes > Animals > Insects > Hymenoptera)
Derived from the reference map by orthology, which does not show that the pathway is active here.
Class: Genetic Information Processing > Folding, sorting and degradation

## Interactions and regulation (reference wiring, genes placed by orthology)
* Key: -> activation, -| inhibition, => induced expression, =| repressed expression, --- binding, -+- dissociation, ..> indirect effect, -/- lost interaction, ... state change.
* PAN2 --- PAN3
* pAbp --- 124219281 [TOB]/124219888 [TOB]
* pAbp -> PAN3 (binding/association)
* pAbp -> Pop2

## Genes
* Dcps (124222985): m7GpppX diphosphatase [K12584; EC 3.6.1.59]
* Csl4 (124216032): exosome complex component CSL4 isoform X1 [K07573]
* 124211015: exosome complex component RRP4 isoform X1 [K03679]
* Rrp40 (124218592): exosome complex component RRP40 isoform X1 [K03681]
* 124220992: exosome complex component RRP43 [K12586]
* 124211799: exosome complex component MTR3 isoform X2 [K12587]
* Rrp42 (124217783): exosome complex component RRP42 isoform X1 [K12589]
* Ski6 (124214074): exosome complex component RRP41 [K11600]
* Rrp46 (124211702): exosome complex component RRP46 [K12590]
* Rrp45 (124220909): exosome complex component RRP45 [K03678]
* Dis3 (124223074): exosome complex exonuclease RRP44 [K12585; EC 3.1.13.-]
* Rrp6 (124218222): exosome complex component 10 homolog [K12591; EC 3.1.13.-]
* 124216153: nuclear nucleic acid-binding protein C1D [K12592]
* Mpp6 (124212662): M-phase phosphoprotein 6 [K12593]
* 124213563: terminal nucleotidyltransferase 4B isoform X1 [K03514; EC 2.7.7.19]
* Mtr4 (124219285): exosome RNA helicase MTR4 [K12598; EC 5.6.2.6]
* tst (124223917): superkiller complex protein 2 [K12599; EC 5.6.2.6]
* 124220399: superkiller complex protein 3 isoform X1 [K12600]
* 124214226: superkiller complex protein 8 [K12602]
* twin (124224954): CCR4-NOT transcription complex subunit 6-like isoform X1 [K12603; EC 3.1.13.4]
* Not1 (124211951): CCR4-NOT transcription complex subunit 1 isoform X1 [K12604]
* 124216442: regulator of gene activity protein [K12605]
* Not3 (124212827): CCR4-NOT transcription complex subunit 3 isoform X1 [K12580]
* Pop2 (124220837): CCR4-NOT transcription complex subunit 7 [K12581]
* Rcd-1 (124217813): CCR4-NOT transcription complex subunit 9 [K12606]
* Not10 (124219854): CCR4-NOT transcription complex subunit 10-B [K12607]
* 124210851: ATP-dependent DNA/RNA helicase DHX36 isoform X1 [K14442; EC 5.6.2.6]
* 124219835: poly(A)-specific ribonuclease PARN isoform X1 [K01148; EC 3.1.13.4]
* 124220316: pre-piRNA 3'-exonuclease trimmer [K01148; EC 3.1.13.4]
* 124219281: protein BTG2 [K14443]
* 124219888: protein Tob1 isoform X1 [K14443]
* pAbp (124218769): polyadenylate-binding protein 1 isoform X1 [K13126]
* PAN2 (124217984): PAN2-PAN3 deadenylation complex catalytic subunit PAN2 isoform X1 [K12571; EC 3.1.13.4]
* PAN3 (124211730): PAN2-PAN3 deadenylation complex subunit PAN3 isoform X1 [K12572]
* DCP2 (124222123): m7GpppN-mRNA hydrolase [K12613; EC 3.6.1.62]
* me31B (124211383): ATP-dependent RNA helicase me31b [K12614; EC 5.6.2.7]
* Edc3 (124222930): enhancer of mRNA-decapping protein 3 [K12615]
* Ge-1 (124212903): enhancer of mRNA-decapping protein 4 isoform X1 [K12616]
* pcm (124218193): 5'-3' exoribonuclease 1 isoform X1 [K12618; EC 3.1.13.-]
* Rat1 (124219079): 5'-3' exoribonuclease 2 homolog [K12619; EC 3.1.13.-]
* LSm1 (124222068): U6 snRNA-associated Sm-like protein LSm1 [K12620]
* 124212917: U6 snRNA-associated Sm-like protein LSm2 [K12621]
* LSm3 (124210760): U6 snRNA-associated Sm-like protein LSm3 [K12622]
* 124211279: U6 snRNA-associated Sm-like protein LSm4 [K12623]
* 124211605: U6 snRNA-associated Sm-like protein LSm5 [K12624]
* 124223496: U6 snRNA-associated Sm-like protein LSm6 [K12625]
* LSm7 (124217746): U6 snRNA-associated Sm-like protein LSm7 [K12626]
* 124211168: U6 snRNA-associated Sm-like protein LSm8 [K12627]
* 124211264: enolase [K01689; EC 4.2.1.11]
* Eno (124212698): enolase isoform X2 [K01689; EC 4.2.1.11]
* PNPase (124220559): polyribonucleotide nucleotidyltransferase 1, mitochondrial [K00962; EC 2.7.7.8]
* Pfk (124212861): ATP-dependent 6-phosphofructokinase isoform X2 [K00850; EC 2.7.1.11]
* Hsc70-5 (124220966): heat shock protein cognate 5 [K04043]
* 124218159: heat shock protein 60A [K04077; EC 5.6.1.7]
